Roseitalea-porphyridii (paromita98/RECONSTRUCTION-OF-GENOME-SCALE-METABOLIC-MODEL): TCA cycle III (animals)
Organism: Roseitalea porphyridii
24 reactions and 7 genes.

reaction | equation | compartment | EC | gene rule | PMID
(S)-malate:NAD+ oxidoreductase | NAD + L-Malate <-> H+ + NADH + Oxaloacetate | cytosol | 1.1.1.37 | NZ_CP036532_1_59208_60149 | -
acetyl-CoA:oxaloacetate C-acetyltransferase (thioester-hydrolysing) | H2O + Acetyl-CoA + Oxaloacetate -> H+ + CoA + Citrate | cytosol | 2.3.3.3, 2.3.3.16, 2.3.3.1, 4.1.3.7 | - | -
citrate hydroxymutase | Citrate <-> Isocitrate | cytosol | 4.2.1.3, 4.2.1.4 | - | -
Isocitrate:NAD+ oxidoreductase (decarboxylating) | NAD + Isocitrate -> CO2 + NADH + 2-Oxoglutarate | cytosol | 1.1.1.286, 1.1.1.41 | - | -
isocitrate hydro-lyase (cis-aconitate-forming) | Isocitrate <-> H2O + cis-Aconitate | cytosol | 4.2.1.3, 4.2.1.4 | - | -
citrate hydro-lyase (cis-aconitate-forming) | Citrate <-> H2O + cis-Aconitate | cytosol | 4.2.1.3, 4.2.1.4 | - | -
isocitrate hydro-lyase (cis-aconitate-forming) | D-threo-Isocitric acid <-> H2O + cis-Aconitate | cytosol | 4.2.1.3, 4.2.1.4 | - | -
isocitrate hydro-lyase (cis-aconitate-forming) | D-erythro-Isocitric acid <-> H2O + cis-Aconitate | cytosol | 4.2.1.3, 4.2.1.4 | - | -
citrate hydroxymutase | Citrate <-> D-threo-Isocitric acid | cytosol | 4.2.1.3, 4.2.1.4 | - | -
isocitrate dehydrogenase (NAD+) | NAD + D-threo-Isocitric acid -> CO2 + NADH + 2-Oxoglutarate | cytosol | 1.1.1.286, 1.1.1.41 | - | -
citrate hydroxymutase | Citrate <-> D-erythro-Isocitric acid | cytosol | 4.2.1.3, 4.2.1.4 | - | -
(S)-malate hydro-lyase (fumarate-forming) | L-Malate <-> H2O + Fumarate | cytosol | 4.2.1.2 | NZ_CP036532_1_2222464_2224083 or NZ_CP036532_1_480762_482141 | -
fumarate reductase | Fumarate + Menaquinol 8 -> Succinate + Menaquinone 8 | cytosol | 1.3.5.1 | NZ_CP036532_1_3395748_3395062 or NZ_CP036532_1_3399577_3397775 | -
Succinate:CoA ligase (ADP-forming) | ATP + CoA + Succinate <-> Phosphate + ADP + Succinyl-CoA | cytosol | 6.2.1.5 | NZ_CP036532_1_60803_61987 and NZ_CP036532_1_62009_62893 | -
Succinate:CoA ligase (GDP-forming) | CoA + GTP + Succinate -> Phosphate + GDP + Succinyl-CoA | cytosol | 6.2.1.4 | NZ_CP036532_1_60803_61987 and NZ_CP036532_1_62009_62893 | -
Succinate:CoA ligase (IDP-forming) | CoA + Succinate + ITP -> Phosphate + Succinyl-CoA + IDP | cytosol | 6.2.1.4 | NZ_CP036532_1_60803_61987 and NZ_CP036532_1_62009_62893 | -
Itaconate:CoA ligase (IDP-forming) | H+ + CoA + ITP + Itaconate <-> Phosphate + IDP + Itaconyl-CoA | cytosol | 6.2.1.4 | NZ_CP036532_1_60803_61987 and NZ_CP036532_1_62009_62893 | -
Itaconate:CoA ligase (ADP-forming) | H+ + ATP + CoA + Itaconate <-> Phosphate + ADP + Itaconyl-CoA | cytosol | 6.2.1.5 | NZ_CP036532_1_60803_61987 and NZ_CP036532_1_62009_62893 | -
Itaconate:CoA ligase (GDP-forming) | H+ + CoA + GTP + Itaconate <-> Phosphate + GDP + Itaconyl-CoA | cytosol | 6.2.1.4 | NZ_CP036532_1_60803_61987 and NZ_CP036532_1_62009_62893 | -
fumarate reductase complex (i.e. FRD, involved in anaerobic respiration, repressed in aerobic respiration) | Succinate + Ubiquinone-8 -> Fumarate + Ubiquinol-8 | cytosol | 1.3.5.1 | NZ_CP036532_1_3395748_3395062 or NZ_CP036532_1_3399577_3397775 | -
fumarate reductase | Fumarate + 2-Demethylmenaquinol 8 -> Succinate + 2-Demethylmenaquinone 8 | cytosol | 1.3.5.1 | NZ_CP036532_1_3395748_3395062 or NZ_CP036532_1_3399577_3397775 | -
Succinic dehydrogenase | Succinate + Ubiquinone-6 -> Fumarate + Ubiquinol-6 | cytosol | 1.3.5.1 | NZ_CP036532_1_3395748_3395062 or NZ_CP036532_1_3399577_3397775 | -
succinate dehydrogenase (menaquinol 7:0 proton) | Fumarate [cytosol] + mql7 [extracellular space] <-> Succinate [cytosol] + Menaquinone 7 [extracellular space] | several | 1.3.5.1 | NZ_CP036532_1_3395748_3395062 or NZ_CP036532_1_3399577_3397775 | -
succinate dehydrogenase (methylmenaquinol 7: 0proton) | Fumarate [cytosol] + methymenaquinol 7 [extracellular space] -> Succinate [cytosol] + methylmenaquinone 7 [extracellular space] | several | 1.3.5.1 | NZ_CP036532_1_3395748_3395062 or NZ_CP036532_1_3399577_3397775 | -

Genes: NZ_CP036532_1_59208_60149, NZ_CP036532_1_60803_61987, NZ_CP036532_1_62009_62893, NZ_CP036532_1_2222464_2224083, NZ_CP036532_1_480762_482141, NZ_CP036532_1_3395748_3395062, NZ_CP036532_1_3399577_3397775